Alanine and Aspartate Metabolism in Bacillus vietnamensis NBRC 101237
Subsystem of EMBL GEMs Bacillus vietnamensis NBRC 101237, a genome-scale metabolic model of Bacillus vietnamensis NBRC 101237. It holds 8 reactions and 10 genes.
The model file names no subsystems; reactions are grouped by the subsystem or pathway that their identifiers have in BiGG, VMH, KEGG or MetaCyc, so a group may be only a fragment of its pathway.

1. Alanine racemase (ALAR), EC 5.1.1.1
   L-Alanine <-> D-Alanine  (cytosol)
   Genes: WP_061811058.1

2. D-Amino acid dehydrogenase (DAAD), EC 1.4.99.1
   D-Alanine + FAD + H2O -> FADH2 + Ammonium + Pyruvate  (cytosol)
   Genes: WP_061810000.1

3. L-alanine transaminase (ALATA_L), EC 2.6.1.2
   2-Oxoglutarate + L-Alanine <-> L-Glutamate + Pyruvate  (cytosol)
   Genes: pdxR or WP_061810649.1

4. Aspartate transaminase (ASPTA), EC 2.6.1.1
   2-Oxoglutarate + L-Aspartate <-> L-Glutamate + Oxaloacetate  (cytosol)
   Genes: WP_061809857.1

5. L-asparaginase (ASNN), EC 3.5.1.38
   L-Asparagine + H2O -> L-Aspartate + Ammonium  (cytosol)
   Genes: WP_061809873.1

6. Asparagine synthase (glutamine-hydrolysing) (ASNS1), EC 6.3.5.4
   L-Aspartate + ATP + L-Glutamine + H2O -> AMP + L-Asparagine + L-Glutamate + H+ + Diphosphate  (cytosol)
   Genes: WP_061810070.1 or WP_061811424.1

7. L-aspartate oxidase (ASPO1), EC 1.4.3.2
   L-Aspartate + H2O + O2 -> Hydrogen peroxide + Ammonium + Oxaloacetate  (cytosol)
   Genes: WP_061811397.1

8. L-aspartase (ASPT), EC 4.3.1.1
   L-Aspartate -> Fumarate + Ammonium  (cytosol)
   Genes: WP_061809771.1

Genes: WP_061811058.1, pdxR, WP_061810649.1, WP_061809873.1, WP_061810070.1, WP_061811424.1, WP_061811397.1, WP_061809771.1, WP_061809857.1, WP_061810000.1